Chlorophyll biosynthesis in Roseivivax halotolerans

Class: Porphyrin-containing compound metabolism. Proteins placed by automatic annotation (unreviewed entries).

Member: magnesium-protoporphyrin IX monomethyl ester (oxidative) cyclase (EC 1.14.13.81). Genes: acsF (SAMN05421853_101499, A0A1I5VG91)
  Mg-protoporphyrin IX 13-monomethyl ester + 3 NADPH + 3 O2 + 2 H(+) = 3,8-divinyl protochlorophyllide a + 3 NADP(+) + 5 H2O [RHEA:33235]
